Organism: Halocella SP3-1, genome GCF_003953885.1 (Clostridia); 5 of 9 orthologous groups of one pathway present.

- NadB, Aspartate oxidase (COG0029; EC 1.4.3.16): D7D81_RS18180 (WP_286170416.1, 554 aa)
- PncB, Nicotinate phosphoribosyltransferase (COG1488; EC 6.3.4.21): D7D81_RS15055 (WP_125990872.1, 480 aa)
- NadD, Nicotinate mononucleotide adenylyltransferase (COG1057; EC 2.7.7.18): D7D81_RS09365 (WP_125989412.1, 199 aa)
- NadE, NAD+ synthase (COG0171; EC 6.3.1.5): D7D81_RS06295 (WP_125988349.1, 552 aa)
- PncC, Nicotinamide mononucleotide deamidase (COG1546; EC 3.5.1.42): D7D81_RS13170 (WP_125990555.1, 414 aa)
Not found in this genome: NadA (COG0379), NadC (COG0157), NadR (COG1056), NadR3 (COG3172)

Pathway or system: NAD biosynthesis.
